Cysteine Metabolism in Saccharopolyspora erythraea NRRL 2338
Subsystem of EMBL GEMs Saccharopolyspora erythraea NRRL 2338, a genome-scale metabolic model of Saccharopolyspora erythraea NRRL 2338. It holds 10 reactions and 20 genes.
The model file names no subsystems; reactions are grouped by the subsystem or pathway that their identifiers have in BiGG, VMH, KEGG or MetaCyc, so a group may be only a fragment of its pathway.

1. Alanyl aminopeptidase (cys-gly), EC 3.4.13.18
   Cys-Gly + H2O -> L-Cysteine + Glycine  (cytosol)
   Genes: SACE_RS08080 [WP_009943914_1] or pepN [WP_009950696_1] or WP_009951203.1

2. Cysteine Desulfhydrase, EC 4.4.1.8
   L-Cysteine + H2O -> Hydrogen sulfide + Ammonium + Pyruvate  (cytosol)
   Genes: SACE_RS13495 [WP_009947822_1] or SACE_RS16380 [WP_009949609_1] or SACE_RS09580 [WP_011873515_1]

3. Cysteine synthase, EC 2.5.1.65
   O-Acetyl-L-serine + Hydrogen sulfide -> Acetate + L-Cysteine + H+  (cytosol)
   Genes: SACE_RS08495 [WP_009943810_1] or SACE_RS05880 [WP_009945466_1] or WP_009946351.1 or sbnA [WP_009948749_1] or sbnA [WP_009950358_1] or cds1 [WP_011875200_1]

4. Cysteine desulfurase
   L-Cysteine -> L-Alanine + Sulfur  (cytosol)
   Genes: WP_009951203.1

5. Sulfate adenyltransferase, EC 2.7.7.4
   ATP + GTP + H2O + Sulfate -> Adenosine 5'-phosphosulfate + GDP + Phosphate + Diphosphate  (cytosol)
   Genes: tuf [WP_009948624_1] or (cysD [WP_009942185_1] and WP_037304202.1)

6. Adenylyl-sulfate kinase, EC 2.7.1.25
   Adenosine 5'-phosphosulfate + ATP -> ADP + H+ + 3'-Phosphoadenylyl sulfate  (cytosol)
   Genes: WP_011874061.1 or (cysD [WP_009942185_1] and WP_037304202.1)

7. Phosphoadenylyl-sulfate reductase (thioredoxin), EC 1.8.4.8
   3'-Phosphoadenylyl sulfate + Reduced thioredoxin -> 2 H+ + Adenosine 3',5'-bisphosphate + Sulfite + Oxidized thioredoxin  (cytosol)
   Genes: SACE_RS29855 [WP_009944333_1] or SACE_RS07225 [WP_009948062_1]

8. 3',5'-bisphosphate nucleotidase, EC 3.1.3.7
   H2O + Adenosine 3',5'-bisphosphate -> AMP + Phosphate  (cytosol)
   Genes: SACE_RS17110 [WP_009942187_1]

9. Serine O-acetyltransferase, EC 2.3.1.30
   Acetyl-CoA + L-Serine <-> O-Acetyl-L-serine + Coenzyme A  (cytosol)
   Genes: epsC [WP_009946356_1]

10. O-acetyl-L-serine sulfhydrylase, EC 2.5.1.47
   O-Acetyl-L-serine + Thiosulfate -> Acetate + S-Sulfo-L-cysteine  (cytosol)
   Genes: rho [WP_009948460_1]